Vesicle trafficking > target membrane tethering > DSL1 (Depends-on-SLY1) complex > MIP1 component
Chondrus crispus, MapMan bin assignment (Mercator4 X4, Ensembl Plants 39)

Identifier: 22.7.5.2
Parent bin: Vesicle trafficking > target membrane tethering > DSL1 (Depends-on-SLY1) complex

Genes assigned to this bin (1):
- CHC_T00001938001 (hypothetical protein)
